Organism: Streptomyces avermitilis MA-4680 = NBRC 14893. Proteins placed by automatic annotation (unreviewed entries).

Member: glutamate--cysteine ligase (EC 6.3.2.2). Genes: egtA (SAVERM_7341, Q825V6)
  L-cysteine + L-glutamate + ATP = gamma-L-glutamyl-L-cysteine + ADP + phosphate + H(+) [RHEA:13285]
Member: L-histidine N(alpha)-methyltransferase (EC 2.1.1.44). Genes: egtD (SAVERM_7338, Q79Z10)
  L-histidine + 3 S-adenosyl-L-methionine = hercynine + 3 S-adenosyl-L-homocysteine + 3 H(+) [RHEA:38471]
Member: gamma-glutamyl hercynylcysteine S-oxide synthase (EC 1.14.99.50). Genes: egtB (SAVERM_7340, Q79Z08)
  gamma-L-glutamyl-L-cysteine + hercynine + O2 = gamma-L-glutamyl-hercynylcysteine S-oxide + H2O [RHEA:42672]
Member: gamma-glutamyl hercynylcysteine S-oxide hydrolase (EC 3.5.1.118). Genes: egtC (SAVERM_7339, Q79Z09)
  gamma-L-glutamyl-hercynylcysteine S-oxide + H2O = S-(hercyn-2-yl)-L-cysteine S-oxide + L-glutamate [RHEA:42684]

Pathway: ergothioneine biosynthesis (amino-acid biosynthesis) in Streptomyces avermitilis MA-4680 = NBRC 14893.
